Cation-coupled Chloride cotransporters

Organism: Sus scrofa
Source: Reactome R-SSC-426117; GO: chloride transmembrane transport (GO:1902476)

Inferred computationally, by protein orthology, from the curated human pathway; names of forms and residue numbers follow that pathway's proteins.

References, PMID: 12739168, 15788703

Parent pathway: SLC-mediated transport of inorganic anions

Steps (the source gives no order):

1. Na+, K+/2Cl- cotransport
Reaction: Na+ [extracellular region] + 2 Cl- [extracellular region] + K+ [extracellular region] => Na+ [cytosol] + K+ [cytosol] + 2 Cl- [cytosol]
Catalysed by: SLC12A1,2 [plasma membrane], sodium:potassium:chloride symporter activity
Where:
  SLC12A1,2 = any of SLC12A1, SLC12A2
References, PMID: 7629105, 8640224

2. K+/Cl- cotransport
Reaction: K+ [cytosol] + Cl- [cytosol] => Cl- [extracellular region] + K+ [extracellular region]
Catalysed by: SLC12A4,5,6,7 [plasma membrane], potassium:chloride symporter activity
Where:
  SLC12A4,5,6,7 = any of SLC12A4, SLC12A5, SLC12A6, SLC12A7
References, PMID: 10600773, 10347194, 12368912, 8663127, 12106695

3. Na+/Cl- cotransport
Reaction: Na+ [extracellular region] + Cl- [extracellular region] => Na+ [cytosol] + Cl- [cytosol]
Catalysed by: SLC12A3 [plasma membrane], sodium:chloride symporter activity
References, PMID: 8528245, 8812482

4. SLC12A3 binds SLC12A3 inhibitors
Reaction: SLC12A3 inhibitors [extracellular region] + SLC12A3 [plasma membrane] => SLC12A3:SLC12A3 inhibitors [plasma membrane]
Where:
  SLC12A3 inhibitors = any of chlorothiazide, hydrochlorothiazide, metolazone, bendroflumethiazide, benzthiazide, polythiazide, trichlormethiazide, quinethazone
  chlorothiazide = chlorothiazide [Guide to Pharmacology:4835]
  hydrochlorothiazide = hydrochlorothiazide [Guide to Pharmacology:4836]
  metolazone = metolazone [Guide to Pharmacology:4838]
  bendroflumethiazide = bendroflumethiazide [Guide to Pharmacology:7122]
  benzthiazide = benzthiazide [Guide to Pharmacology:7125]
  polythiazide = polythiazide [Guide to Pharmacology:7274]
  trichlormethiazide = trichlormethiazide [Guide to Pharmacology:7314]
  quinethazone = quinethazone [Guide to Pharmacology:7289]
  SLC12A3:SLC12A3 inhibitors = complex of SLC12A3 inhibitors, SLC12A3
References, PMID: 20528637, 29667175, 13785791

Participating genes (7): A0A5K1V9G9, SLC12A1, SLC12A2, SLC12A3, SLC12A4, SLC12A5, SLC12A7